# RNA biosynthesis > transcriptional regulation > transcription factor (TUB)

Organism: Musa acuminata
Source: MapMan bin assignment (PLAZA 5.0)

Genes assigned to this bin (20):
Ma01_g00810, Ma01_g04920, Ma02_g24830, Ma02_g24960, Ma02_g25150, Ma03_g18480, Ma03_g23610, Ma03_g32660, Ma04_g01110, Ma04_g10520, Ma06_g10610, Ma07_g13750, Ma07_g26730, Ma08_g07790, Ma08_g33140, Ma09_g08500, Ma09_g30170, Ma10_g20500, Ma10_g21500, Ma11_g10280

Identifier: 15.5.21
Parent bin: RNA biosynthesis > transcriptional regulation
